Organism: Avicennia marina
Source: MapMan bin assignment (PLAZA 5.0)

Biosynthesis (166):
MSTRG.11276, MSTRG.6904, MSTRG.18632, MSTRG.10427, MSTRG.1599, MSTRG.4531, MSTRG.15651, MSTRG.10912, MSTRG.5375, MSTRG.5224, MSTRG.3621, MSTRG.12117, MSTRG.13829, MSTRG.6793, MSTRG.10525, MSTRG.13642, MSTRG.20306, MSTRG.8285, MSTRG.9551, MSTRG.24341, MSTRG.9951, MSTRG.20994, MSTRG.10967, MSTRG.5432, MSTRG.21876,
MSTRG.24631, MSTRG.12985, MSTRG.10574, MSTRG.13355, MSTRG.21857, MSTRG.23424, MSTRG.11467, MSTRG.14427, MSTRG.9795, MSTRG.219, MSTRG.9965, MSTRG.16497, MSTRG.23909, MSTRG.19100, MSTRG.5405, MSTRG.16042, MSTRG.24980, MSTRG.15718, MSTRG.15462, MSTRG.26475, MSTRG.13014, MSTRG.27854, MSTRG.5345, MSTRG.12682, MSTRG.13631,
MSTRG.20474, MSTRG.3041, MSTRG.14638, MSTRG.7482, MSTRG.9542, MSTRG.18193, MSTRG.26333, MSTRG.21060, MSTRG.3767, MSTRG.18812, MSTRG.10897, MSTRG.4178, MSTRG.20182, MSTRG.10911, MSTRG.2686, MSTRG.11461, MSTRG.9950, MSTRG.27885, MSTRG.6744, MSTRG.19262, MSTRG.26560, MSTRG.1982, MSTRG.23329, MSTRG.25012, MSTRG.15869,
MSTRG.25000, MSTRG.22778, MSTRG.837, MSTRG.8183, MSTRG.5692, MSTRG.15786, MSTRG.22250, MSTRG.27746, MSTRG.22380, MSTRG.2552, MSTRG.13714, MSTRG.9722, MSTRG.3474, MSTRG.15338, MSTRG.2530, MSTRG.13391, MSTRG.21991, MSTRG.25497, MSTRG.8321, MSTRG.24028, MSTRG.24563, MSTRG.23311, MSTRG.24196, MSTRG.4246, MSTRG.27742,
MSTRG.366, MSTRG.14441, MSTRG.4694, MSTRG.17628, MSTRG.462, MSTRG.21544, MSTRG.15237, MSTRG.7203, MSTRG.10796, MSTRG.21855, MSTRG.21708, MSTRG.10959, MSTRG.4494, MSTRG.3343, MSTRG.367, MSTRG.25842, MSTRG.20242, MSTRG.8961, MSTRG.22558, MSTRG.3780, MSTRG.2800, MSTRG.15045, MSTRG.18081, MSTRG.17176, MSTRG.27295,
MSTRG.16826, MSTRG.3335, MSTRG.15346, MSTRG.17883, MSTRG.27807, MSTRG.4899, MSTRG.21820, MSTRG.10798, MSTRG.5338, MSTRG.6831, MSTRG.7501, MSTRG.1688, MSTRG.27846, MSTRG.9599, MSTRG.19354, MSTRG.12544, MSTRG.262, MSTRG.24115, MSTRG.9698, MSTRG.8153, MSTRG.2728, MSTRG.14435, MSTRG.2637, MSTRG.2681, MSTRG.24656,
MSTRG.3680, MSTRG.5927, MSTRG.2121, MSTRG.19109, MSTRG.7308, MSTRG.22509, MSTRG.23140, MSTRG.28070, MSTRG.15102, MSTRG.19528, MSTRG.6989, MSTRG.23198, MSTRG.4032, MSTRG.23920, MSTRG.17873, MSTRG.24740

Degradation (60):
MSTRG.23463 MSTRG.20713 MSTRG.13974 MSTRG.23839 MSTRG.15020 MSTRG.6899 MSTRG.10111 MSTRG.6728 MSTRG.14785 MSTRG.16025 MSTRG.7824 MSTRG.4892 MSTRG.20268 MSTRG.25012 MSTRG.6818 MSTRG.8775 MSTRG.18034 MSTRG.5977 MSTRG.16428 MSTRG.1392 MSTRG.20044 MSTRG.2800 MSTRG.14769 MSTRG.11396 MSTRG.9446
MSTRG.7987 MSTRG.7076 MSTRG.15134 MSTRG.26663 MSTRG.7092 MSTRG.18061 MSTRG.15423 MSTRG.14325 MSTRG.17174 MSTRG.4976 MSTRG.27376 MSTRG.9902 MSTRG.14566 MSTRG.2953 MSTRG.18648 MSTRG.13250 MSTRG.27894 MSTRG.21750 MSTRG.14878 MSTRG.4725 MSTRG.16297 MSTRG.950 MSTRG.9501 MSTRG.7522 MSTRG.20269
MSTRG.14945 MSTRG.4284 MSTRG.16273 MSTRG.13714 MSTRG.19212 MSTRG.18472 MSTRG.18359 MSTRG.21287 MSTRG.23263 MSTRG.9524

Racemization (2):
MSTRG.18223, MSTRG.25594

MapMan bin: Amino acid metabolism
Identifier: 4
Child terms with annotated genes: Amino acid metabolism > biosynthesis (166); Amino acid metabolism > degradation (60); Amino acid metabolism > amino acid racemization (2)
